A KEGG organism pathway
Organism: Capnocytophaga leadbetteri (Prokaryotes > Bacteria > Bacteroidota > Capnocytophaga)
Genes are placed on KEGG's reference pathway by orthology. The organism may not use every step.

Reaction sequence 1:
1) Acetyl-CoA <=> Acetyl phosphate. Acetyl-CoA + Orthophosphate <=> CoA + Acetyl phosphate (R00230, EC 2.3.1.8). Catalysed by phosphate acetyltransferase: CGC53_00590.
2) Acetyl phosphate <=> Acetate. ATP + Acetate <=> ADP + Acetyl phosphate (R00315, EC 2.7.2.1). Catalysed by acetate kinase: CGC53_00595.

Further reactions:
Taurine => 5-L-Glutamyl-taurine. (5-L-Glutamyl)-peptide + Taurine <=> Peptide + 5-L-Glutamyl-taurine (R01687, EC 2.3.2.2). Catalysed by gamma-glutamyltranspeptidase / glutathione hydrolase: ggt (CGC53_08360).
L-Alanine <=> Pyruvate. L-Alanine + NAD+ + H2O <=> Pyruvate + Ammonia + NADH + H+ (R00396, EC 1.4.1.1). Catalysed by alanine dehydrogenase: CGC53_00010.

This pathway is Taurine and hypotaurine metabolism - Capnocytophaga leadbetteri.
KEGG pathway clk00430
Class: Metabolism > Metabolism of other amino acids

Modules complete in this genome:
Phosphate acetyltransferase-acetate kinase pathway, acetyl-CoA => acetate (M00579)
